Pentose phosphate pathway in Thiobaca trueperi

Class: Carbohydrate degradation. Proteins placed by automatic annotation (unreviewed entries).

Sub-pathway: D-ribose 5-phosphate from D-ribulose 5-phosphate (non-oxidative stage)
Step 1 of 1: ribose-5-phosphate isomerase (EC 5.3.1.6). Genes: rpiA (EDC35_10637, A0A4V2V171)
  aldehydo-D-ribose 5-phosphate = D-ribulose 5-phosphate [RHEA:14657]

Sub-pathway: D-glyceraldehyde 3-phosphate and beta-D-fructose 6-phosphate from D-ribose 5-phosphate and D-xylulose 5-phosphate (non-oxidative stage)
Step 2 of 3: transaldolase (EC 2.2.1.2). Genes: tal (EDC35_108154, A0A4R3MUW6)
  D-sedoheptulose 7-phosphate + D-glyceraldehyde 3-phosphate = D-erythrose 4-phosphate + beta-D-fructose 6-phosphate [RHEA:17053]

Sub-pathway: D-ribulose 5-phosphate from D-glucose 6-phosphate (oxidative stage)
Step 1 of 3: glucose-6-phosphate dehydrogenase (NADP(+)) (EC 1.1.1.49); glucose-6-phosphate dehydrogenase [NAD(P)(+)] (EC 1.1.1.363). Genes: zwf (EDC35_105117, A0A4R3MVV1)
  D-glucose 6-phosphate + NADP(+) = 6-phospho-D-glucono-1,5-lactone + NADPH + H(+) [RHEA:15841]
Step 2 of 3: 6-phosphogluconolactonase (EC 3.1.1.31). Genes: pgl (EDC35_105118, A0A4R3N201)
  6-phospho-D-glucono-1,5-lactone + H2O = 6-phospho-D-gluconate + H(+) [RHEA:12556]

Not placed at a step:
Other members. Genes: EDC35_105119 (A0A4R3MVV6)
